Methylglyoxal degradation in Sphaerosporella brunnea

Class: Secondary metabolite metabolism. Proteins placed by automatic annotation (unreviewed entries).

Sub-pathway: (R)-lactate from methylglyoxal
Step 2 of 2: hydroxyacylglutathione hydrolase (EC 3.1.2.6). Genes: FN846DRAFT_946907 (A0A5J5EYN0)
  an S-(2-hydroxyacyl)glutathione + H2O = a 2-hydroxy carboxylate + glutathione + H(+) [RHEA:21864]

Not placed at a step:
Other members. Genes: FN846DRAFT_984058 (A0A5J5EWQ6)
